Pathway: RNA degradation - Streptococcus suivaginalis
KEGG pathway ssuv03018
Organism: Streptococcus suivaginalis (Prokaryotes > Bacteria > Bacilli > Streptococcus)
Projected from a reference pathway through KEGG orthologs, so not all of it need apply to this organism.
Only part of this genome's gene assignments is listed here.
Class: Genetic Information Processing > Folding, sorting and degradation

The correct processing, quality control and turnover of cellular RNA molecules are critical to many aspects in the expression of genetic information. In eukaryotes, two major pathways of mRNA decay exist and both pathways are initiated by poly(A) shortening of the mRNA. In the 5' to 3' pathway, this is followed by decapping which then permits the 5' to 3' exonucleolytic degradation of transcripts. In the 3' to 5' pathway, the exosome, a large multisubunit complex, plays a key role. The exosome exists in archaeal cells, too. In bacteria, endoribonuclease E, a key enzyme involved in RNA decay and processing, organizes a protein complex called degradosome. RNase E or R interacts with the phosphate-dependent exoribonuclease polynucleotide phosphorylase, DEAD-box helicases, and additional factors in the RNA-degrading complex.

## Genes
  pfkA (PXH68_03560): 6-phosphofructokinase 1 [K00850; EC 2.7.1.11]
  pnp (PXH68_08195): polyribonucleotide nucleotidyltransferase [K00962; EC 2.7.7.8]
  eno (PXH68_03180): enolase 1/2/3 [K01689; EC 4.2.1.11]
  dnaK (PXH68_01330): molecular chaperone DnaK [K04043]
  groL (PXH68_00725): chaperonin GroEL [K04077; EC 5.6.1.7]
  rnr (PXH68_06580): ribonuclease R [K12573; EC 3.1.13.1]
